Glycine, serine and threonine metabolism - Neptunomonas phycophila Scap09
KEGG pathway nphy00260
Organism: Neptunomonas phycophila Scap09 (Prokaryotes > Bacteria > other Gammaproteobacteria > Oceanospirillales)
The steps and any description are KEGG's general ones. This genome's genes are matched to them by orthology.
Only part of this genome's gene assignments is listed here.
Class: Metabolism > Amino acid metabolism

Reactions:
- L-Serine => Pyruvate. L-Serine <=> Pyruvate + Ammonia (R00220, EC 4.3.1.19). Catalysed by threonine dehydratase: ilvA (FLM49_16375).
- [Protein]-S8-aminomethyldihydrolipoyllysine + Tetrahydrofolate <=> Dihydrolipoylprotein + 5,10-Methylenetetrahydrofolate + Ammonia (R04125, EC 2.1.2.10). Catalysed by glycine cleavage system T protein (aminomethyltransferase): gcvT (FLM49_17350).
- L-Threonine => 2-Oxobutanoate. L-Threonine <=> 2-Oxobutanoate + Ammonia (R00996, EC 4.3.1.19). Catalysed by threonine dehydratase: ilvA.
